Organism: Mameliella alba KU6B, genome GCF_011405015.1 (Alphaproteobacteria); 2 of 6 orthologous groups of one pathway present.

- ChiX, Type X secretion system peptidoglycan hydrolase component ChiX (COG6078): KU6B_RS00455 (WP_229754878.1, 215 aa)
- ZliS, Type X secretion system component, combines lysozyme-like N-acetylmuramidase GH108 and peptidoglycan hydrolase domains (COG3926): KU6B_RS15125 (WP_252979243.1, 207 aa)
Not found in this genome: ChiW (COG6077), ChiY (COG6079), ChiZ (COG6080), LydA (COG6081)

Pathway or system: Type X secretion system.
